# Irx5
Organism: Rattus norvegicus (translated from human by orthology)
Evidence: text mining, prediction, high-throughput screens or automatic expansion of pathway diagrams; not curated as such by hand
Identifier: G3V7I4

Text-mined or predicted regulation:
1. Transcription factors without a cited paper, each regulates transcription of Irx5: A0A8I5ZMQ8, Egr1, Fos, Zfp263 [PAZAR, DoRothEA confidence D]; Mbd2 [ReMap, DoRothEA confidence D]; Suz12 [ENCODE-proximal]